Biotin biosynthesis in Mangrovivirga cuniculi R1DC9

Genome GCF_005166025.1 (Bacteroidota); 7 of 8 orthologous groups present.

- UbiE, Ubiquinone/menaquinone biosynthesis C-methylase UbiE/MenG (COG2226): DCC35_RS02170 (WP_137089243.1, 133 aa), DCC35_RS03070 (WP_137089412.1, 208 aa), DCC35_RS04930 (WP_137089735.1, 257 aa), DCC35_RS05465 (WP_137089832.1, 301 aa), DCC35_RS06660 (WP_175402749.1, 241 aa), DCC35_RS07490 (WP_137090198.1, 244 aa), DCC35_RS10945 (WP_137090829.1, 298 aa), DCC35_RS14005 (WP_137091398.1, 211 aa)
- CypX, Cytochrome P450 (COG2124; EC 1.14.14.46): DCC35_RS12990 (WP_137091210.1, 441 aa)
- BioF, 7-keto-8-aminopelargonate synthetase (COG0156; EC 2.3.1.47): DCC35_RS07855 (WP_137090262.1, 379 aa), DCC35_RS14780 (WP_175402832.1, 416 aa), DCC35_RS17755 (WP_137092063.1, 398 aa)
- BioA, Adenosylmethionine-8-amino-7-oxononanoate aminotransferase (COG0161; EC 2.6.1.62): DCC35_RS07865 (WP_137090264.1, 427 aa)
- BioD, Dethiobiotin synthetase (COG0132; EC 6.3.3.3): DCC35_RS07860 (WP_137090263.1, 203 aa)
- BioB, Biotin synthase (COG0502; EC 2.8.1.6): DCC35_RS07850 (WP_137090261.1, 327 aa)
- BirA2, Biotin-protein ligase (COG0340; EC 6.3.4.15): DCC35_RS04100 (WP_137089592.1, 256 aa)
Not found in this genome: BioW (COG1424)
